Pentose phosphate pathway in Gordonia sihwensis NBRC 108236

Class: Carbohydrate degradation. Proteins placed by automatic annotation (unreviewed entries).

Sub-pathway: D-glyceraldehyde 3-phosphate and beta-D-fructose 6-phosphate from D-ribose 5-phosphate and D-xylulose 5-phosphate (non-oxidative stage)
Step 2 of 3: transaldolase (EC 2.2.1.2). Genes: tal (GSI01S_03_00590, L7LEP7)
  D-sedoheptulose 7-phosphate + D-glyceraldehyde 3-phosphate = D-erythrose 4-phosphate + beta-D-fructose 6-phosphate [RHEA:17053]

Sub-pathway: D-ribulose 5-phosphate from D-glucose 6-phosphate (oxidative stage)
Step 1 of 3: glucose-6-phosphate dehydrogenase (NADP(+)) (EC 1.1.1.49); glucose-6-phosphate dehydrogenase [NAD(P)(+)] (EC 1.1.1.363). Genes: zwf (GSI01S_03_00580, L7LFD9)
  D-glucose 6-phosphate + NADP(+) = 6-phospho-D-glucono-1,5-lactone + NADPH + H(+) [RHEA:15841]
Step 2 of 3: 6-phosphogluconolactonase (EC 3.1.1.31). Genes: pgl (GSI01S_03_00560, L7LHN2)
  6-phospho-D-glucono-1,5-lactone + H2O = 6-phospho-D-gluconate + H(+) [RHEA:12556]
Step 3 of 3: phosphogluconate dehydrogenase (NADP(+)-dependent, decarboxylating) (EC 1.1.1.44). Genes: gnd (GSI01S_16_00440, L7LKA8)
  6-phospho-D-gluconate + NADP(+) = D-ribulose 5-phosphate + CO2 + NADPH [RHEA:10116]
